Organism: Punica granatum
Source: MapMan bin assignment (PLAZA 5.0)

Genes assigned to this bin (1):
- PGR031G1388

MapMan bin: Nucleotide metabolism > purines > GMP biosynthesis > AMP deaminase activities > membrane-associated AMP deaminase (FAC1)
Identifier: 6.1.2.1.1
Parent bin: Nucleotide metabolism > purines > GMP biosynthesis > AMP deaminase activities
